Anaplerotic Reactions in Alkaliflexus imshenetskii DSM 15055 Z 7010
Subsystem of EMBL GEMs Alkaliflexus imshenetskii DSM 15055 Z 7010, a genome-scale metabolic model of Alkaliflexus imshenetskii DSM 15055 Z 7010. It holds 3 reactions and 3 genes.
The model file names no subsystems; reactions are grouped by the subsystem or pathway that their identifiers have in BiGG, VMH, KEGG or MetaCyc, so a group may be only a fragment of its pathway.

1. Inorganic diphosphatase, EC 3.6.1.1
   H2O + Diphosphate -> H+ + 2 Phosphate  (cytosol)
   Genes: WP_026474655.1 or WP_026475141.1

2. Inorganic triphosphatase, EC 3.6.1.25
   H2O + Inorganic triphosphate -> H+ + Phosphate + Diphosphate  (cytosol)
   Genes: WP_026474655.1 or WP_026475141.1

3. Phosphoenolpyruvate carboxylase, EC 4.1.1.31
   CO2 + H2O + Phosphoenolpyruvate -> H+ + Oxaloacetate + Phosphate  (cytosol)
   Genes: WP_052345286.1